Pathway: Carbon fixation in photosynthetic organisms - Bacteroides thetaiotaomicron VPI-5482
KEGG pathway bth00710
Organism: Bacteroides thetaiotaomicron VPI-5482 (Prokaryotes > Bacteria > Bacteroidota > Bacteroides)
The steps and any description are KEGG's general ones. This genome's genes are matched to them by orthology.
Class: Metabolism > Energy metabolism

CAM (Crassulacean acid metabolism), light (module M00169, complete in this genome)
1. (S)-Malate <=> Pyruvate + CO2. (S)-Malate + NADP+ <=> Pyruvate + CO2 + NADPH + H+ (R00216, EC 1.1.1.40). Catalysed by malate dehydrogenase (oxaloacetate-decarboxylating)(NADP+): BT_1969.
2. Pyruvate => Phosphoenolpyruvate. ATP + Pyruvate + Orthophosphate <=> AMP + Phosphoenolpyruvate + Diphosphate (R00206, EC 2.7.9.1). Catalysed by pyruvate, orthophosphate dikinase: BT_0644.

Reductive pentose phosphate cycle (Calvin cycle) (module M00165, partly present)
1. CO2 + D-Ribulose 1,5-bisphosphate => 3-Phospho-D-glycerate. Reaction R00024. No gene is listed for this step.
2. 3-Phospho-D-glycerate => 3-Phospho-D-glyceroyl phosphate. ATP + 3-Phospho-D-glycerate <=> ADP + 3-Phospho-D-glyceroyl phosphate (R01512, EC 2.7.2.3). Catalysed by phosphoglycerate kinase: BT_1672.
3. 3-Phospho-D-glyceroyl phosphate => D-Glyceraldehyde 3-phosphate. D-Glyceraldehyde 3-phosphate + Orthophosphate + NAD+ <=> 3-Phospho-D-glyceroyl phosphate + NADH + H+ (R01061, EC 1.2.1.12). Catalysed by glyceraldehyde 3-phosphate dehydrogenase (phosphorylating): BT_4263.
4. D-Glyceraldehyde 3-phosphate <=> Glycerone phosphate (R01015, EC 5.3.1.1). Catalysed by triosephosphate isomerase (TIM): BT_3929.
5. D-Glyceraldehyde 3-phosphate + Glycerone phosphate => D-Fructose 1,6-bisphosphate. D-Fructose 1,6-bisphosphate <=> Glycerone phosphate + D-Glyceraldehyde 3-phosphate (R01068, EC 4.1.2.13). Catalysed by fructose-bisphosphate aldolase, class II: BT_1691; fructose-bisphosphate aldolase, class I: BT_1106, BT_1659.
6. D-Fructose 1,6-bisphosphate => D-Fructose 6-phosphate. D-Fructose 1,6-bisphosphate + H2O <=> D-Fructose 6-phosphate + Orthophosphate (R00762, EC 3.1.3.11). Catalysed by fructose-1,6-bisphosphatase III: BT_1228.
7. D-Fructose 6-phosphate + D-Glyceraldehyde 3-phosphate <=> D-Erythrose 4-phosphate + D-Xylulose 5-phosphate (R01067, EC 2.2.1.1). Catalysed by transketolase: BT_0347.
8. D-Erythrose 4-phosphate + Glycerone phosphate => Sedoheptulose 1,7-bisphosphate. Sedoheptulose 1,7-bisphosphate <=> Glycerone phosphate + D-Erythrose 4-phosphate (R01829, EC 4.1.2.13). Catalysed by fructose-bisphosphate aldolase, class II: BT_1691; fructose-bisphosphate aldolase, class I: BT_1106, BT_1659.
9. From the product of step 7: D-Erythrose 4-phosphate + D-Fructose 6-phosphate => Sedoheptulose 7-phosphate + D-Glyceraldehyde 3-phosphate. Sedoheptulose 7-phosphate + D-Glyceraldehyde 3-phosphate <=> D-Erythrose 4-phosphate + D-Fructose 6-phosphate (R08575, EC 2.2.1.2). Catalysed by transaldolase: BT_1658.
10. From the product of step 8: Sedoheptulose 1,7-bisphosphate => Sedoheptulose 7-phosphate. Reaction R01845. No gene is listed for this step.
11. Sedoheptulose 7-phosphate + D-Glyceraldehyde 3-phosphate <=> D-Ribose 5-phosphate + D-Xylulose 5-phosphate (R01641, EC 2.2.1.1). Catalysed by transketolase: BT_0347.
12. D-Ribose 5-phosphate <=> D-Ribulose 5-phosphate (R01056, EC 5.3.1.6). Catalysed by ribose 5-phosphate isomerase A: BT_1986; ribose 5-phosphate isomerase B: BT_0346.
13. From the product of step 11: D-Xylulose 5-phosphate => D-Ribulose 5-phosphate. D-Ribulose 5-phosphate <=> D-Xylulose 5-phosphate (R01529, EC 5.1.3.1). Catalysed by ribulose-phosphate 3-epimerase: BT_3946.
14. D-Ribulose 5-phosphate => D-Ribulose 1,5-bisphosphate. Reaction R01523. No gene is listed for this step.

Further reactions
- Oxaloacetate => (S)-Malate. (S)-Malate + NAD+ <=> Oxaloacetate + NADH + H+ (R00342, EC 1.1.1.37). Catalysed by malate dehydrogenase: BT_2510, BT_3911.
- Oxaloacetate => Phosphoenolpyruvate. ATP + Oxaloacetate <=> ADP + Phosphoenolpyruvate + CO2 (R00341, EC 4.1.1.49). Catalysed by phosphoenolpyruvate carboxykinase (ATP): BT_2790.

Modules complete in this genome
- CAM (Crassulacean acid metabolism), light (M00169)
